Glutathione metabolism in Photobacterium phosphoreum
Subsystem of Photobacterium_phosphoreum_S19_bc15__testmultiplegenomes.RAST.fbamodel (TheMEMOLab/SalmonMicrobialGenomeAtlas_SMGA), a genome-scale metabolic model of Photobacterium phosphoreum. It holds 7 reactions and 13 genes.
The model file names no subsystems; reactions are grouped by the subsystem or pathway that their identifiers have in BiGG, VMH, KEGG or MetaCyc, so a group may be only a fragment of its pathway.

- ATP + Glycine + gamma-Glutamylcysteine → ADP + Phosphate + GSH + H+ in the cytosol_0. gamma-L-Glutamyl-L-cysteine:glycine ligase (ADP-forming) (EC 6.3.2.3), encoded by Photobacterium_phosphoreum_S19_bc15__testmultiplegenomes.RAST.CDS.2547 or Photobacterium_phosphoreum_S19_bc15__testmultiplegenomes.RAST.CDS.776.
- H2O + Glutathionylspermidine ⇌ GSH + Spermidine in the cytosol_0. gamma-L-Glutamyl-L-cysteinyl-glycine:spermidine amidase (EC 3.5.1.-, 3.5.1.78), encoded by Photobacterium_phosphoreum_S19_bc15__testmultiplegenomes.RAST.CDS.1696.
- H2O + GSH ⇌ L-Glutamate + Cys-Gly in the cytosol_0. glutathione gamma glutamylaminopeptidase (EC 2.3.2.2, 3.4.19.13), encoded by Photobacterium_phosphoreum_S19_bc15__testmultiplegenomes.RAST.CDS.245 or Photobacterium_phosphoreum_S19_bc15__testmultiplegenomes.RAST.CDS.246.
- ATP + L-Glutamate + L-Cysteine → ADP + Phosphate + H+ + gamma-Glutamylcysteine in the cytosol_0. L-Glutamate:L-cysteine gamma-ligase (ADP-forming) (EC 6.3.2.2), encoded by Photobacterium_phosphoreum_S19_bc15__testmultiplegenomes.RAST.CDS.858.
- H2O + Cys-Gly ⇌ Glycine + L-Cysteine in the cytosol_0. L cysteinylglycine dipeptidase (EC 3.4.11.1, 3.4.11.2, 3.4.11.23), encoded by Photobacterium_phosphoreum_S19_bc15__testmultiplegenomes.RAST.CDS.927 or Photobacterium_phosphoreum_S19_bc15__testmultiplegenomes.RAST.CDS.1914 or (Photobacterium_phosphoreum_S19_bc15__testmultiplegenomes.RAST.CDS.3462 or Photobacterium_phosphoreum_S19_bc15__testmultiplegenomes.RAST.CDS.3011) or (Photobacterium_phosphoreum_S19_bc15__testmultiplegenomes.RAST.CDS.2772 or Photobacterium_phosphoreum_S19_bc15__testmultiplegenomes.RAST.CDS.2773).
- NADP + 2 GSH ⇌ NADPH + H+ + Oxidized glutathione in the cytosol_0. glutathione:NADP+ oxidoreductase (EC 1.6.4.2, 1.8.1.7), encoded by Photobacterium_phosphoreum_S19_bc15__testmultiplegenomes.RAST.CDS.392.
- ATP + GSH + Spermidine → ADP + Phosphate + H+ + Glutathionylspermidine in the cytosol_0. gamma-L-Glutamyl-L-cysteinyl-glycine:spermidine ligase (ADP-forming) (EC 6.3.1.8, 6.3.1.9), encoded by Photobacterium_phosphoreum_S19_bc15__testmultiplegenomes.RAST.CDS.1696.